A KEGG organism pathway
Organism: Dickeya poaceiphila (Prokaryotes > Bacteria > Enterobacteria > Dickeya)
Derived from the reference map by orthology, which does not show that the pathway is active here.

## Genes
* fliE (Dpoa569_001448): flagellar hook-basal body complex protein FliE [K02408]
* fliF (Dpoa569_001447): flagellar basal body M-ring protein FliF [K02409]
* fliG (Dpoa569_001446): flagellar motor switch protein FliG [K02410]
* fliH (Dpoa569_001445): flagellar assembly protein FliH [K02411]
* fliI (Dpoa569_001444): flagellum-specific ATP synthase FliI [K02412; EC 7.4.2.8]
* fliJ (Dpoa569_001443): flagella biosynthesis chaperone FliJ [K02413]
* Dpoa569_001442: flagellar hook-length control protein FliK [K02414]
* fliL (Dpoa569_001441): flagellar basal body-associated protein FliL [K02415]
* fliM (Dpoa569_001440): flagellar motor switch protein FliM [K02416]
* fliN (Dpoa569_001439): flagellar motor switch protein FliN [K02417]
* fliO (Dpoa569_001438): flagellar biosynthetic protein FliO [K02418]
* fliP (Dpoa569_001437): flagellar type III secretion system pore protein FliP [K02419]
* fliQ (Dpoa569_001436): flagellar biosynthesis protein FliQ [K02420]
* fliR (Dpoa569_001435): flagellar type III secretion system protein FliR [K02421]
* Dpoa569_001419: flagellar protein FlhE [K03516]
* flhA (Dpoa569_001418): flagellar biosynthesis protein FlhA [K02400]
* flhB (Dpoa569_001417): flagellar type III secretion system protein FlhB [K02401]
* flgA (Dpoa569_001422): flagellar basal body P-ring formation protein FlgA [K02386]
* flgB (Dpoa569_001423): flagellar basal body rod protein FlgB [K02387]
* flgC (Dpoa569_001424): flagellar basal body rod protein FlgC [K02388]
* flgD (Dpoa569_001425): flagellar hook assembly protein FlgD [K02389]
* Dpoa569_001426: flagellar hook protein FlgE [K02390]
* Dpoa569_001427: flagellar basal body rod protein FlgF [K02391]
* flgG (Dpoa569_001428): flagellar basal-body rod protein FlgG [K02392]
* flgH (Dpoa569_001429): flagellar basal body L-ring protein FlgH [K02393]
* Dpoa569_001430: flagellar basal body P-ring protein FlgI [K02394]
* flgJ (Dpoa569_001431): flagellar assembly peptidoglycan hydrolase FlgJ [K02395]
* flgK (Dpoa569_001432): flagellar hook-associated protein FlgK [K02396]
* flgL (Dpoa569_001433): flagellar hook-filament junction protein FlgL [K02397]
* Dpoa569_001454: flagellin FliC [K02406]
* fliD (Dpoa569_001451): flagellar filament capping protein FliD [K02407]
* fliS (Dpoa569_001450): flagellar export chaperone FliS [K02422]
* Dpoa569_001449: flagellar biosynthesis protein FliT [K02423]
* motA (Dpoa569_001408): flagellar motor stator protein MotA [K02556]
* motB (Dpoa569_001409): flagellar motor protein MotB [K02557]
* flgM (Dpoa569_001421): anti-sigma-28 factor FlgM [K02398]
* Dpoa569_001420: flagellar biosynthesis protein FlgN [K02399]
* Dpoa569_003703: amino acid ABC transporter substrate-binding protein [K02424]
* fliZ (Dpoa569_001461): flagella biosynthesis regulatory protein FliZ [K02425]
* rpoD (Dpoa569_003357): RNA polymerase sigma factor RpoD [K03086]
* flhD (Dpoa569_001406): flagellar transcriptional regulator FlhD [K02403]
* flhC (Dpoa569_001407): flagellar transcriptional regulator FlhC [K02402]
* rpoN (Dpoa569_003668): RNA polymerase factor sigma-54 [K03092]
* Dpoa569_001460: RNA polymerase sigma factor FliA [K02405]

The pathway described above: Flagellar assembly - Dickeya poaceiphila
KEGG pathway dic02040
Class: Cellular Processes > Cell motility
